Organism: Acer truncatum
Source: MapMan bin assignment (PLAZA 5.0)

Ferric-citrate complex transporter (3):
Atru.chr3.2724, Atru.chr1.1047, Atru.chr11.2661

Ferric cation chelator protein (1):
Atru.chr8.2352

Chelator nicotianamine transporter (4):
Atru.chr12.1002, Atru.chr12.1004, Atru.chr13.213, Atru.chr5.3449

MapMan bin: Nutrient uptake > metal homeostasis > iron > long-distance iron transport
Identifier: 25.4.2.5
Parent bin: Nutrient uptake > metal homeostasis > iron
Child terms with annotated genes: Nutrient uptake > metal homeostasis > iron > long-distance iron transport > ferric-citrate complex transporter (FRD) (3); Nutrient uptake > metal homeostasis > iron > long-distance iron transport > ferric cation chelator protein (FPN) (1); Nutrient uptake > metal homeostasis > iron > long-distance iron transport > metal chelator nicotianamine transporter (TCR) (4)
